Organism: Aquilegia coerulea
Source: AcoeruleaCyc enzyme list, placed on PMN pathways by enzyme name (computationally predicted pathway/genome database)

Reactions in order:
1. 3 H+ + (E)-4-coumaroyl-CoA + 3 malonyl-CoA => naringenin chalcone + 3 CO2 + 4 coenzyme A (EC 2.3.1.74)
   enzyme: naringenin-chalcone synthase, encoded by Aqcoe5G334300, Aqcoe2G387500, Aqcoe2G118400, Aqcoe5G262300, Aqcoe3G357100
2. naringenin chalcone => (2S)-naringenin (EC 5.5.1.6)
   enzyme: Chalcone isomerase, encoded by Aqcoe2G341900, Aqcoe2G172600, Aqcoe7G111300, Aqcoe1G405000, Aqcoe1G202100
3. (2S)-naringenin + dioxygen + NADPH => (2S)-eriodictyol + NADP+ + H2O (EC 1.14.14.82)
   enzyme: flavonoid 3'-monooxygenase, encoded by Aqcoe2G395400, Aqcoe2G395300, Aqcoe5G358100, Aqcoe0053s0001, Aqcoe3G367800, Aqcoe4G287300, Aqcoe3G364800, Aqcoe4G009500, Aqcoe3G133300, Aqcoe4G080200, Aqcoe4G241200, Aqcoe4G241500, Aqcoe4G242000, Aqcoe7G434700, Aqcoe7G435000, Aqcoe7G368000
4. (2S)-eriodictyol + dioxygen + 2-oxoglutarate => (+)-taxifolin + CO2 + succinate (EC 1.14.11.9)
   no enzyme is linked to this step in the database
5. (+)-taxifolin + 2-oxoglutarate + dioxygen => quercetin + succinate + CO2 + H2O (EC 1.14.20.6)
   enzyme: Flavonol synthase, encoded by Aqcoe2G092600, Aqcoe6G017400, Aqcoe2G012300, Aqcoe6G017300, Aqcoe1G419000
6. H+ + (2S)-eriodictyol + NADPH + dioxygen => (2S)-dihydrotricetin + NADP+ + H2O (EC 1.14.13.88)
   no enzyme is linked to this step in the database
   follows step 3
7. (2S)-eriodictyol + 2-oxoglutarate + dioxygen => luteolin + succinate + CO2 + H2O (EC 1.14.11.22)
   no enzyme is linked to this step in the database
   follows step 3
8. (2S)-naringenin + 2-oxoglutarate + dioxygen => (+)-dihydrokaempferol + succinate + CO2 (EC 1.14.11.9)
   no enzyme is linked to this step in the database
   follows step 2
9. (+)-dihydrokaempferol + 2-oxoglutarate + dioxygen => kaempferol + succinate + CO2 + H2O + H+ (EC 1.14.11.23)
   enzyme: Flavonol synthase, encoded by Aqcoe2G092600, Aqcoe6G017400, Aqcoe2G012300, Aqcoe6G017300, Aqcoe1G419000
10. (2S)-naringenin + 2-oxoglutarate + dioxygen => apigenin + succinate + CO2 + H2O + H+ (EC 1.14.11.22)
   no enzyme is linked to this step in the database
   follows step 2

Genes (31): Aqcoe5G334300, Aqcoe2G387500, Aqcoe2G118400, Aqcoe5G262300, Aqcoe3G357100, Aqcoe2G341900, Aqcoe2G172600, Aqcoe7G111300, Aqcoe1G405000, Aqcoe1G202100, Aqcoe2G395400, Aqcoe2G395300, Aqcoe5G358100, Aqcoe0053s0001, Aqcoe3G367800, Aqcoe4G287300, Aqcoe3G364800, Aqcoe4G009500, Aqcoe3G133300, Aqcoe4G080200, Aqcoe4G241200, Aqcoe4G241500, Aqcoe4G242000, Aqcoe7G434700, Aqcoe7G435000, Aqcoe7G368000, Aqcoe2G092600, Aqcoe6G017400, Aqcoe2G012300, Aqcoe6G017300, Aqcoe1G419000

The pathway described above is: flavonoid biosynthesis (in equisetum)

Identifier: PWY-6787
Pathway class: Flavonoid Biosynthesis
Evidence in the reference record: computational

Summary (from the reference record of this pathway):
Flavonoids are secondary metabolites formed from phenylpropanoid and fatty acid derivatives and have important functions, acting as UV-B protectors [PMID 11724379], attractors of pollinators and seed dispersers, insect feeding attractors, anti-feedants, signal molecules in legume-rhizobium bacteria interactions [PMID 3738520], and fungicides. Flavonoids have also received a lot of attention due to their effect of human health. In some plant species, flavonoids are required for fertility, but this is not the case in Arabidopsis [PMID 8672888]. Biosynthesis is thought to occur in the cytoplasm through enzymes that are associated with the endoplasmatic reticulum membranes [PMID 3321063] where the enzymes form a large, macromolecular complex [PMID 10536025]. The structure of the major flavonoids in Arabidopsis have recently been described [PMID 10514319]. Under greenhouse conditions, only kaempferol glycosides accumulate in Arabidopsis. With higher UV exposure, quercetin metabolites can be detected as well [PMID 10514319]. Most flavonoids accumulate in the vacuole, the cuticular wax and in the cell wall [PMID 10975502]. Flavonoids are secondary metabolites formed from phenylpropanoid and fatty acid derivatives and have important functions, acting as UV-B protectors [PMID 11724379], attractors of pollinators and seed dispersers, insect feeding attractors, anti-feedants, signal molecules in legume-rhizobium bacteria interactions [PMID 3738520], and fungicides. Flavonoids have also received a lot of attention due to their effect of human health. In some plant species, flavonoids are required for fertility, but this is not the case in Arabidopsis [PMID 8672888]. Biosynthesis is thought to occur in the cytoplasm through enzymes that are associated with the endoplasmic reticulum membranes [PMID 3321063] where the enzymes form a large, macromolecular complex [PMID 10536025]. The structure of the major flavonoids in Arabidopsis have recently been described [PMID 10514319]. Under greenhouse conditions, only kaempferol glycosides accumulate in Arabidopsis. With higher UV exposure, quercetin metabolites can be detected as well [PMID 10514319]. Most flavonoids accumulate in the vacuole, the cuticular wax and in the cell wall [PMID 10975502]. Flavonoids constitute a relatively diverse family of aromatic molecules that are derived from Phenylalanine and malonyl-coenzyme A (CoA; via the fatty acidic pathway). [PMID 11402179] There are six major subgroups found in most higher plants: the chalcones, flavones, flavonols, flavandiols, anthocyanins, and condensed tannins (proanthocyanidins); a seventh group, the aurones, are not ubiquitos. Isoflavonoids are found mostly in legumes but also in a small number of non-legume plants and another specialized form of flavonoids, the phlobaphenes (monomers: 3-deoxyanthocyanins), have been detected in only a few species so far. Stilbenes, closely related to flavonoids, are synthesized by yet another group of unrelated species. About this pathway Equisetum arvense L (horsetail) grows in moist areas of temperate regions. The shoot has high levels of silicate and has been traditionally used as a cleansing agent. It is also used for a wide range of medicinal uses as it has a number of secondary metabolites that are bioactive agents[PMID 21301385]. The infertile shoots posses high levels of flavonoids, caffeic esters and complex glucosides. The fertile portion or the sporophyte lacks flavonoids. The equisetum flavonoids were shown to have antioxidant, germination-inhibitory and hepatoprotective effects [PMID 20170379], [PMID 20011829]. The protoflavones; protoapigenin and protogenkwaninare are promising anticarcinogenic agents. This pathway shows the flavonoid biosynthesis in infertile shoots of horsetail. 2-oxoglutarate-dependent dioxygenases convert flavonones, like NAR or eriodictyol, to flavones, dihydroflavonols and flavonols. The expression of flavone synthase I was demonstrated for the first time to occur in a plant taxon outside of Apiaceae [PMID 21353683].
